AGORA2 Sphingosinicella microcystinivorans DSM 19791: Ubiquinone and other terpenoid-quinone biosynthesis
Organism: Sphingosinicella microcystinivorans DSM 19791
17 reactions and 6 genes.

1. oxidoreductase (2OMMBOX), EC 1.14.13.-
   2-Octaprenyl-3-methyl-6-methoxy-1,4-benzoquinone + NADPH + O2 → H2O + NADP+ + 2-Octaprenyl-3-methyl-5-hydroxy-6-methoxy-1,4-benzoquinone  (cytosol)
   Genes: Sphingosinicella_microcystinivorans_DSM_19791__.RAST.CDS.3653 or Sphingosinicella_microcystinivorans_DSM_19791__.RAST.CDS.465

2. 3-demethylubiquinone-9 3-o-methyltransferase (DMQMT2), EC 2.1.1.64
   S-Adenosyl-L-methionine + 2-Octaprenyl-3-methyl-5-hydroxy-6-methoxy-1,4-benzoquinone ⇌ S-Adenosyl-L-homocysteine + Ubiquinone-8  (cytosol)
   Genes: Sphingosinicella_microcystinivorans_DSM_19791__.RAST.CDS.2492

3. S-adenosylmethione:2-demthylmenaquinone methyltransferase (menaquinone 7), reversed (AMMQT7rev), EC 2.1.1.163
   S-Adenosyl-L-homocysteine + H+ + Menaquinone 7 → 2-Demethylmenaquinone 7 + S-Adenosyl-L-methionine  (cytosol)

4. 1,4-dihydroxy-2-naphthoate polyprenyltransferase (DHNAOT7), EC 2.5.1.74
   2-Demethylmenaquinone 7 + CO2 + NADH + Diphosphate → 1,4-Dihydroxy-2-naphthoate + all-trans-Heptaprenyl diphosphate + NAD+  (cytosol)

5. 1,4-dihydroxy-2-naphthoate octaprenyltransferase (DHNAOT4), EC 2.5.1.74
   1,4-Dihydroxy-2-naphthoate + H+ + all-trans-Octaprenyl diphosphate → 2-Demethylmenaquinol 8 + CO2 + Diphosphate  (cytosol)

6. S-adenosylmethione:2-demthylmenaquinole methyltransferase (menaquinone 8) (AMMQLT8), EC 2.1.1.163
   2-Demethylmenaquinol 8 + S-Adenosyl-L-methionine → S-Adenosyl-L-homocysteine + H+ + Menaquinol 8  (cytosol)

7. 3-Dimethylubiquinonol 3-methyltransferase (DMQMT), EC 2.1.1.64
   2-Octaprenyl-3-methyl-5-hydroxy-6-methoxy-1,4-benzoquinol + S-Adenosyl-L-methionine → S-Adenosyl-L-homocysteine + H+ + Ubiquinol-8  (cytosol)

8. 2-octaprenyl-6-hydroxyphenol methylase (OHPHM), EC 2.1.1.222, 2.1.1.64
   2-Octaprenyl-6-hydroxyphenol + S-Adenosyl-L-methionine → 2-Octaprenyl-6-methoxyphenol + S-Adenosyl-L-homocysteine + H+  (cytosol)
   Genes: Sphingosinicella_microcystinivorans_DSM_19791__.RAST.CDS.2492

9. 2-octaprenyl-6-methoxyphenol hydroxylase (anaerobic) (OMPHHX3), EC 1.14.13.-
   2-Octaprenyl-6-methoxyphenol + 2 ATP + 3 H2O + NAD+ → 2-Octaprenyl-6-methoxy-1,4-benzoquinol + 2 ADP + 3 H+ + NADH + 2 phosphate  (cytosol)

10. 2-Octaprenyl-6-methoxy-benzoquinol methylase (OMBZLM), EC 2.1.1.201
   2-Octaprenyl-6-methoxy-1,4-benzoquinol + S-Adenosyl-L-methionine → 2-Octaprenyl-3-methyl-6-methoxy- 1,4-benzoquinol + S-Adenosyl-L-homocysteine + H+  (cytosol)

11. 2-Octaprenyl-3-methyl-6-methoxy-1,4-benzoquinol hydroxylase (anaerobic) (OMMBLHX3), EC 1.14.13.-
   2-Octaprenyl-3-methyl-6-methoxy- 1,4-benzoquinol + 2 ATP + 3 H2O + NAD+ → 2-Octaprenyl-3-methyl-5-hydroxy-6-methoxy-1,4-benzoquinol + 2 ADP + 3 H+ + NADH + 2 phosphate  (cytosol)

12. Chorismate pyruvate lyase (CHRPL), EC 4.1.3.40
   chorismate → 4-hydroxybenzoate + Pyruvate  (cytosol)

13. Hydroxybenzoate octaprenyltransferase (HBZOPT), EC 2.5.1.39
   4-hydroxybenzoate + all-trans-Octaprenyl diphosphate → 3-Octaprenyl-4-hydroxybenzoate + Diphosphate  (cytosol)
   Genes: Sphingosinicella_microcystinivorans_DSM_19791__.RAST.CDS.2314

14. Octaprenyl-hydroxybenzoate decarboxylase (OPHBDC), EC 4.1.1.-
   3-Octaprenyl-4-hydroxybenzoate + H+ → 2-Octaprenylphenol + CO2  (cytosol)

15. R04987 (NOPHMO), EC 1.14.13.-
   2-Octaprenylphenol + H+ + NADPH + O2 → 2-Octaprenyl-6-hydroxyphenol + H2O + NADP+  (cytosol)
   Genes: Sphingosinicella_microcystinivorans_DSM_19791__.RAST.CDS.342

16. 2-Octaprenylphenol hydroxylase (anaerobic) (OPHHX3)
   2-Octaprenylphenol + 2 ATP + 3 H2O + NAD+ → 2-Octaprenyl-6-hydroxyphenol + 2 ADP + 3 H+ + NADH + 2 phosphate  (cytosol)

17. o-succinylbenzoate-CoA ligase (SUCBZL), EC 6.2.1.26
   ATP + CoA + o-Succinylbenzoate → AMP + Diphosphate + O-Succinylbenzoyl-CoA  (cytosol)
   Genes: Sphingosinicella_microcystinivorans_DSM_19791__.RAST.CDS.1026